One subsystem of EMBL GEMs Loktanella salsilacus DSM 16199, a genome-scale metabolic model of Loktanella salsilacus DSM 16199: 4 reactions and 8 genes.
The model file names no subsystems; reactions are grouped by the subsystem or pathway that their identifiers have in BiGG, VMH, KEGG or MetaCyc, so a group may be only a fragment of its pathway.

reaction | equation | compartment | EC | gene rule | PMID
Alanine racemase | L-Alanine ⇌ D-Alanine | cytosol | 5.1.1.1 | WP_090184170.1 | -
D-Amino acid dehydrogenase | D-Alanine + FAD + H2O → FADH2 + Ammonium + Pyruvate | cytosol | 1.4.99.1 | KBW81_RS09700 [WP_090191288_1] | -
E L-alanine-alpha-keto acid aminotransferase | L-Alanine + Oxaloacetate ⇌ L-Aspartate + Pyruvate | cytosol | 2.6.1.12 | WP_090189337.1 | -
Aspartate transaminase | 2-Oxoglutarate + L-Aspartate ⇌ L-Glutamate + Oxaloacetate | cytosol | 2.6.1.1 | WP_090183902.1 or WP_090184048.1 or WP_090184780.1 or KBW81_RS04245 [WP_090188077_1] or WP_090191028.1 | -

Subsystem: Alanine and Aspartate Metabolism